EMBL GEMs Chlorobaculum limnaeum DSM 1677: Nucleotide Metabolism
Organism: Chlorobaculum limnaeum DSM 1677
3 reactions and 4 genes.
The model file names no subsystems; reactions are grouped by the subsystem or pathway that their identifiers have in BiGG, VMH, KEGG or MetaCyc, so a group may be only a fragment of its pathway.

1. CMP deaminase, EC 3.5.4.12
   CMP + H+ + H2O → Ammonium + UMP  (cytosol)
   Genes: WP_069810061.1 or WP_069811464.1

2. CTP synthase  NH3, EC 6.3.4.2
   ATP + Ammonium + UTP → ADP + CTP + 2 H+ + Phosphate  (cytosol)
   Genes: WP_069808464.1

3. 5-Methylcytosine aminohydrolase, EC 3.5.4.1
   H+ + H2O + 5-Methylcytosine ⇌ Ammonium + Thymine  (cytosol)
   Genes: WP_069811608.1

Genes: WP_069810061.1, WP_069811464.1, WP_069808464.1, WP_069811608.1